Molybdopterin biosynthesis in Muricoccus pecuniae

Class: Cofactor biosynthesis. Proteins placed by automatic annotation (unreviewed entries).

Member: molybdopterin synthase (EC 2.8.1.12). Genes: FHS87_001270 (A0A840YHA8)
  2 [molybdopterin-synthase sulfur-carrier protein]-C-terminal-Gly-aminoethanethioate + cyclic pyranopterin phosphate + H2O = molybdopterin + 2 [molybdopterin-synthase sulfur-carrier protein]-C-terminal Gly-Gly + 2 H(+) [RHEA:26333]
Member: molybdopterin adenylyltransferase (EC 2.7.7.75). Genes: FHS87_000384 (A0A840YES2)
  molybdopterin + ATP + H(+) = adenylyl-molybdopterin + diphosphate [RHEA:31331]
Member: molybdopterin molybdotransferase (EC 2.10.1.1). Genes: FHS87_003341 (A0A840Y563), FHS87_001490 (A0A840YBL8)
  adenylyl-molybdopterin + molybdate = Mo-molybdopterin + AMP + H(+) [RHEA:35047]
Member: GTP 3',8-cyclase (EC 4.1.99.22). Genes: moaA (FHS87_001157, A0A840YAR1)
  GTP + AH2 + S-adenosyl-L-methionine = (8S)-3',8-cyclo-7,8-dihydroguanosine 5'-triphosphate + 5'-deoxyadenosine + L-methionine + A + H(+) [RHEA:49576]
Member: cyclic pyranopterin monophosphate synthase (EC 4.6.1.17). Genes: moaC (FHS87_001491, A0A840YG49)
  (8S)-3',8-cyclo-7,8-dihydroguanosine 5'-triphosphate = cyclic pyranopterin phosphate + diphosphate [RHEA:49580]
